Protein lipoylation via endogenous pathway in Desertihabitans brevis

Class: Protein modification. Proteins placed by automatic annotation (unreviewed entries).

Sub-pathway: protein N(6)-(lipoyl)lysine from octanoyl-[acyl-carrier-protein]
Step 1 of 2: lipoyl(octanoyl) transferase (EC 2.3.1.181). Genes: lipB (DT076_11625, A0A367YUK1)
  octanoyl-[ACP] + L-lysyl-[protein] = N(6)-octanoyl-L-lysyl-[protein] + holo-[ACP] + H(+) [RHEA:17665]
Step 2 of 2: lipoyl synthase (EC 2.8.1.8). Genes: lipA (DT076_11620, A0A367YUN5)
  [[Fe-S] cluster scaffold protein carrying a second [4Fe-4S](2+) cluster] + N(6)-octanoyl-L-lysyl-[protein] + 2 oxidized [2Fe-2S]-[ferredoxin] + 2 S-adenosyl-L-methionine + 4 H(+) = [[Fe-S] cluster scaffold protein] + N(6)-[(R)-dihydrolipoyl]-L-lysyl-[protein] + 4 Fe(3+) + 2 hydrogen sulfide + 2 5'-deoxyadenosine + 2 L-methionine + 2 reduced [2Fe-2S]-[ferredoxin] [RHEA:16585]
